Organism: Novosphingobium sediminicola. Proteins placed by automatic annotation (unreviewed entries).

Sub-pathway: 3,4-dihydroxybenzoate from 3-dehydroquinate
Step 2 of 2: 3-dehydroshikimate dehydratase (EC 4.2.1.118). Genes: GGR38_003432 (A0A7W6CRM5), GGR38_003676 (A0A7W6G7Z9)
  3-dehydroshikimate = 3,4-dihydroxybenzoate + H2O [RHEA:24848]

Pathway: 3,4-dihydroxybenzoate biosynthesis (aromatic compound metabolism) in Novosphingobium sediminicola.
